Riboflavin metabolism - Serratia entomophila
KEGG pathway senp00740
Organism: Serratia entomophila (Prokaryotes > Bacteria > Enterobacteria > Serratia)
Genes are placed on KEGG's reference pathway by orthology. The organism may not use every step.
Only part of this genome's gene assignments is listed here.
Class: Metabolism > Metabolism of cofactors and vitamins

[Riboflavin biosynthesis, plants and bacteria, GTP => riboflavin/FMN/FAD (module M00125, complete in this genome)]
1. GTP => 2,5-Diamino-6-(5-phospho-D-ribosylamino)pyrimidin-4(3H)-one. GTP + 4 H2O <=> Formate + 2,5-Diamino-6-(5-phospho-D-ribosylamino)pyrimidin-4(3H)-one + 2 Orthophosphate (R00425, EC 3.5.4.25). Catalysed by GTP cyclohydrolase II: ribA (KHA73_13110).
2. 2,5-Diamino-6-(5-phospho-D-ribosylamino)pyrimidin-4(3H)-one => 5-Amino-6-(5'-phosphoribosylamino)uracil. 2,5-Diamino-6-(5-phospho-D-ribosylamino)pyrimidin-4(3H)-one + H2O <=> 5-Amino-6-(5'-phosphoribosylamino)uracil + Ammonia (R03459, EC 3.5.4.26). Catalysed by diaminohydroxyphosphoribosylaminopyrimidine deaminase / 5-amino-6-(5-phosphoribosylamino)uracil reductase: ribD (KHA73_05110).
3. 5-Amino-6-(5'-phosphoribosylamino)uracil => 5-Amino-6-(5'-phospho-D-ribitylamino)uracil. 5-Amino-6-(5'-phospho-D-ribitylamino)uracil + NADP+ <=> 5-Amino-6-(5'-phosphoribosylamino)uracil + NADPH + H+ (R03458, EC 1.1.1.193). Catalysed by diaminohydroxyphosphoribosylaminopyrimidine deaminase / 5-amino-6-(5-phosphoribosylamino)uracil reductase: ribD.
4. 5-Amino-6-(5'-phospho-D-ribitylamino)uracil => 5-Amino-6-(1-D-ribitylamino)uracil. 5-Amino-6-(5'-phospho-D-ribitylamino)uracil + H2O <=> 5-Amino-6-(1-D-ribitylamino)uracil + Orthophosphate (R07280, EC 3.1.3.104). Catalysed by FMN hydrolase / 5-amino-6-(5-phospho-D-ribitylamino)uracil phosphatase: yigB (KHA73_22395).
5. New starting compound: D-Ribulose 5-phosphate => L-3,4-Dihydroxybutan-2-one 4-phosphate. D-Ribulose 5-phosphate <=> L-3,4-Dihydroxybutan-2-one 4-phosphate + Formate (R07281, EC 4.1.99.12). Catalysed by 3,4-dihydroxy 2-butanone 4-phosphate synthase: ribB (KHA73_20690).
6. 5-Amino-6-(1-D-ribitylamino)uracil + L-3,4-Dihydroxybutan-2-one 4-phosphate => 6,7-Dimethyl-8-(D-ribityl)lumazine. 5-Amino-6-(1-D-ribitylamino)uracil + L-3,4-Dihydroxybutan-2-one 4-phosphate <=> 6,7-Dimethyl-8-(D-ribityl)lumazine + 2 H2O + Orthophosphate (R04457, EC 2.5.1.78). Catalysed by 6,7-dimethyl-8-ribityllumazine synthase: ribE (KHA73_05115).
7. 6,7-Dimethyl-8-(D-ribityl)lumazine => Riboflavin. Reaction R00066.
8. Riboflavin => FMN. ATP + Riboflavin <=> ADP + FMN (R00549, EC 2.7.1.26). Catalysed by riboflavin kinase / FMN adenylyltransferase: ribF (KHA73_03050).
9. FMN => FAD. ATP + FMN <=> Diphosphate + FAD (R00161, EC 2.7.7.2). Catalysed by riboflavin kinase / FMN adenylyltransferase: ribF.

[Further reactions]
FMN => Riboflavin. FMN + H2O <=> Riboflavin + Orthophosphate (R00548, EC 3.1.3.102). Catalysed by FMN hydrolase / 5-amino-6-(5-phospho-D-ribitylamino)uracil phosphatase: yigB.
Riboflavin => Reduced riboflavin. Reduced riboflavin + NADP+ <=> Riboflavin + NADPH + H+ (R05707, EC 1.5.1.41). Catalysed by NAD(P)H-flavin reductase: fre (KHA73_22060).
FMN => Reduced FMN. Reduced FMN + NAD+ <=> FMN + NADH + H+ (R05705, EC 1.5.1.41). Catalysed by NAD(P)H-flavin reductase: fre.
Dimethylallyl phosphate + Reduced FMN => Prenylated FMNH2. Dimethylallyl phosphate + Reduced FMN <=> Prenylated FMNH2 + Orthophosphate (R11225, EC 2.5.1.129). Catalysed by flavin prenyltransferase: KHA73_16795.
FMN => Reduced FMN. Reduced FMN + NADP+ <=> FMN + NADPH + H+ (R05706, EC 1.5.1.38). Catalysed by FMN reductase: ssuE (KHA73_08855).
Riboflavin => Reduced riboflavin. Reduced riboflavin + NAD+ <=> Riboflavin + NADH + H+ (R09750, EC 1.5.1.41). Catalysed by NAD(P)H-flavin reductase: fre.
Dimethylallyl diphosphate => Dimethylallyl phosphate. Dimethylallyl diphosphate + H2O <=> Dimethylallyl phosphate + Orthophosphate (R12896, EC 3.6.1.-). Catalysed by ADP-ribose diphosphatase: nudF (KHA73_20640).
Prenol => Dimethylallyl phosphate. Prenol + ATP <=> Dimethylallyl phosphate + ADP (R12897, EC 2.7.1.-). Catalysed by hydroxyethylthiazole kinase: thiM (KHA73_17985).

[Modules complete in this genome]
Riboflavin biosynthesis, plants and bacteria, GTP => riboflavin/FMN/FAD (M00125)
